Pathway: Phosphotransferase system (PTS) - Mesoplasma syrphidae
KEGG pathway msyr02060
Organism: Mesoplasma syrphidae (Prokaryotes > Bacteria > Mycoplasmatota > Mesoplasma)
Genes are placed on KEGG's reference pathway by orthology. The organism may not use every step.
Only part of this genome's gene assignments is listed here.
Class: Environmental Information Processing > Membrane transport

[Interactions and regulation (reference wiring, genes placed by orthology)]
- D-Glucose is linked to the complex of CXP39_02800 [crr]/CXP39_02920 [crr] + CXP39_03485 [ptsG] (relation type not given).
- The complex of CXP39_02800 [crr]/CXP39_02920 [crr] + CXP39_03485 [ptsG] is linked to D-Glucose 6-phosphate (relation type not given).
- pfkB is linked to beta-D-Fructose 1,6-bisphosphate (relation type not given).
- N-Acetyl-D-glucosamine is linked to CXP39_02910 [nagE] (relation type not given).
- CXP39_02910 [nagE] is linked to N-Acetyl-D-glucosamine 6-phosphate (relation type not given).
- Maltose/D-Glucose is linked to the complex of CXP39_00115 [malX] + CXP39_02800 [crr]/CXP39_02920 [crr] (relation type not given).
- The complex of CXP39_00115 [malX] + CXP39_02800 [crr]/CXP39_02920 [crr] is linked to Maltose 6'-phosphate/D-Glucose 6-phosphate (relation type not given).
- Sucrose is linked to CXP39_00090 [scrA]/CXP39_01810 [scrA]/CXP39_02835 [scrA] (relation type not given).
- CXP39_00090 [scrA]/CXP39_01810 [scrA]/CXP39_02835 [scrA] is linked to Sucrose 6-phosphate (relation type not given).
- Arbutin/Salicin/Cellobiose is linked to CXP39_02800 [crr]/CXP39_02920 [crr] (relation type not given).
- CXP39_02800 [crr]/CXP39_02920 [crr] is linked to Arbutin 6-phosphate/Salicin 6-phosphate/6-Phospho-beta-D-glucosyl-(1,4)-D-glucose (relation type not given).
- alpha,alpha-Trehalose is linked to the complex of CXP39_00375 [treB]/CXP39_02940 [treB] + CXP39_02800 [crr]/CXP39_02920 [crr] (relation type not given).
- The complex of CXP39_00375 [treB]/CXP39_02940 [treB] + CXP39_02800 [crr]/CXP39_02920 [crr] is linked to alpha,alpha'-Trehalose 6-phosphate (relation type not given).
- N-Acetylmuramate is linked to CXP39_02800 [crr]/CXP39_02920 [crr] (relation type not given).
- CXP39_02800 [crr]/CXP39_02920 [crr] is linked to N-Acetylmuramic acid 6-phosphate (relation type not given).

[Genes]
- pfkB (CXP39_02955): 1-phosphofructokinase [K00882; EC 2.7.1.56]
- CXP39_02885: PTS fructose transporter subunit IIB [K02770; EC 2.7.1.202]
- CXP39_02950: PTS fructose transporter subunit IIABC [K02770; EC 2.7.1.202]
- CXP39_02800: hypothetical protein [K02777; EC 2.7.1.-]
- CXP39_02920: PTS glucose transporter subunit IIA [K02777; EC 2.7.1.-]
- CXP39_03485: PTS sugar transporter [K02779; EC 2.7.1.199]
- CXP39_00115: PTS sugar transporter subunit IIC [K02791; EC 2.7.1.199, 2.7.1.208]
- CXP39_02910: PTS sugar transporter subunit IIA [K02804; EC 2.7.1.193]
- CXP39_00090: hypothetical protein [K02810; EC 2.7.1.211]
- CXP39_01810: PTS sugar transporter subunit IIA [K02810; EC 2.7.1.211]
- CXP39_02835: hypothetical protein [K02810; EC 2.7.1.211]
- CXP39_00375: hypothetical protein [K02819; EC 2.7.1.201]
- CXP39_02940: PTS sugar transporter subunit IIA [K02819; EC 2.7.1.201]
- ptsP (CXP39_02925): phosphoenolpyruvate--protein phosphotransferase [K08483; EC 2.7.3.9]
- CXP39_01985: PTS sugar transporter subunit IIC [K20108; EC 2.7.1.208]
